Siroheme biosynthesis in Helicobacter marmotae

Class: Porphyrin-containing compound metabolism. Proteins placed by automatic annotation (unreviewed entries).

Sub-pathway: sirohydrochlorin from precorrin-2
Step 1 of 1: precorrin-2 dehydrogenase (EC 1.3.1.76). Genes: CQA63_06510 (A0A3D8I360)
  precorrin-2 + NAD(+) = sirohydrochlorin + NADH + 2 H(+) [RHEA:15613]
